L-phenylalanine biosynthesis in Limnohabitans parvus II-B4

Class: Amino-acid biosynthesis. Proteins placed by automatic annotation (unreviewed entries).

Sub-pathway: phenylpyruvate from prephenate
Step 1 of 1: prephenate dehydratase (EC 4.2.1.51); chorismate mutase (EC 5.4.99.5). Genes: B9Z37_03110 (A0A315EFF9)
  prephenate + H(+) = 3-phenylpyruvate + CO2 + H2O [RHEA:21648]
  chorismate = prephenate [RHEA:13897]
